Organism: Homo sapiens

Predicted complexes listed under this subunit:
1. [this subunit], NFKBIL1 [hu.MAP, hu.MAP2]

Subunit: ZRANB2